Organism: Digitaria exilis
Source: MapMan bin assignment (PLAZA 5.0)

Genes assigned to this bin (4):
Dexi9B01G0048240, Dexi7B01G0014910, Dexi7A01G0014040, Dexi9A01G0048810

MapMan bin: Vesicle trafficking > post-Golgi trafficking > target membrane fusion > membrane fusion complexes > Qc-type SNARE components > SYP5-group component
Identifier: 22.3.5.1.4.1
Parent bin: Vesicle trafficking > post-Golgi trafficking > target membrane fusion > membrane fusion complexes > Qc-type SNARE components
